# Protein biosynthesis > ribosome biogenesis > small ribosomal subunit (SSU) > SSU processome > pre-40S ribosomal subunit nuclear assembly > UtpB module > assembly factor (UTP6)

Organism: Carica papaya
Source: MapMan bin assignment (PLAZA 5.0)

Genes assigned to this bin (1):
- Cpa.g.sc1199.5

Identifier: 17.1.3.2.1.3.6
Parent bin: Protein biosynthesis > ribosome biogenesis > small ribosomal subunit (SSU) > SSU processome > pre-40S ribosomal subunit nuclear assembly > UtpB module
